Organism: Sphingomonas carotinifaciens. Proteins placed by automatic annotation (unreviewed entries).

Sub-pathway: L-isoleucine from 2-oxobutanoate
Step 1 of 4: acetolactate synthase (EC 2.2.1.6). Genes: SAMN05216557_101236 (A0A1G7F4P9), SAMN05216557_101237 (A0A1G7F5B3)
  2 pyruvate + H(+) = (2S)-2-acetolactate + CO2 [RHEA:25249]
Step 2 of 4: ketol-acid reductoisomerase (NADP(+)) (EC 1.1.1.86); ketol-acid reductoisomerase [NAD(P)(+)] (EC 1.1.1.383). Genes: ilvC (SAMN05216557_101238, A0A1G7F4V1)
  (2R)-2,3-dihydroxy-3-methylbutanoate + NADP(+) = (2S)-2-acetolactate + NADPH + H(+) [RHEA:22068]
  (2R,3R)-2,3-dihydroxy-3-methylpentanoate + NADP(+) = (S)-2-ethyl-2-hydroxy-3-oxobutanoate + NADPH + H(+) [RHEA:13493]
Step 3 of 4: dihydroxy-acid dehydratase (EC 4.2.1.9). Genes: ilvD (SAMN05216557_102121, A0A1G7I562)
  (2R,3R)-2,3-dihydroxy-3-methylpentanoate = (S)-3-methyl-2-oxopentanoate + H2O [RHEA:27694]
  (2R)-2,3-dihydroxy-3-methylbutanoate = 3-methyl-2-oxobutanoate + H2O [RHEA:24809]
Step 4 of 4: branched-chain-amino-acid transaminase (EC 2.6.1.42). Genes: SAMN05216557_1071 (A0A1G7PM92)
  L-leucine + 2-oxoglutarate = 4-methyl-2-oxopentanoate + L-glutamate [RHEA:18321]
  L-valine + 2-oxoglutarate = 3-methyl-2-oxobutanoate + L-glutamate [RHEA:24813]
  L-isoleucine + 2-oxoglutarate = (S)-3-methyl-2-oxopentanoate + L-glutamate [RHEA:24801]
Step 4 of 4: branched-chain-amino-acid transaminase (EC 2.6.1.42). Genes: SAMN05216557_10131 (A0A1G7EMV9)
  L-isoleucine + 2-oxoglutarate = (S)-3-methyl-2-oxopentanoate + L-glutamate [RHEA:24801]
  L-leucine + 2-oxoglutarate = 4-methyl-2-oxopentanoate + L-glutamate [RHEA:18321]
  L-valine + 2-oxoglutarate = 3-methyl-2-oxobutanoate + L-glutamate [RHEA:24813]

Pathway: L-isoleucine biosynthesis (amino-acid biosynthesis) in Sphingomonas carotinifaciens.
